Organism: Prunus avium
Source: SweetcherryCyc enzyme list, placed on PMN pathways by enzyme name (computationally predicted pathway/genome database)

Steps:
1. a 2,3,4-saturated (3R)-3-hydroxyacyl-CoA <=> a 2,3,4-saturated (3S)-3-hydroxyacyl-CoA (EC 5.1.2.3)
   enzyme: 3-hydroxybutyryl-CoA epimerase, encoded by PAV_SC0000174.1_G390.1.MK, PAV_SC0002156.1_G110.1.MK, PAV_SC0000410.1_G830.1.MK
2. a 2,3,4-saturated (3R)-3-hydroxyacyl-CoA => a (2E)-2-enoyl-CoA + H2O (EC 4.2.1.119)
   enzyme: D-specific enoyl-CoA hydratase, encoded by PAV_SC0000094.1_G1130.1.MK
3. a (2E,4Z)-2,4-dienoyl-CoA + NADPH + H+ => a (3E)-3-enoyl-CoA + NADP+ (EC 1.3.1.124)
   enzyme: 2,4-dienoyl-CoA reductase, encoded by PAV_SC0006892.1_G050.1.MK, PAV_SC0001342.1_G240.1.MK, PAV_CO3988737.1_G010.1.MK
4. a (3E)-3-enoyl-CoA <=> a (2E)-2-enoyl-CoA (EC 5.3.3.8)
   enzyme: enoyl-CoA isomerase, encoded by PAV_SC0000174.1_G390.1.MK, PAV_SC0002156.1_G110.1.MK, PAV_SC0000410.1_G830.1.MK, PAV_SC0000027.1_G290.1.MK, PAV_SC0000027.1_G300.1.MK
5. a (2E)-2-enoyl-CoA + H2O <=> a 2,3,4-saturated (3S)-3-hydroxyacyl-CoA (EC 4.2.1.17)
   enzyme: enoyl-CoA hydratase, encoded by PAV_SC0001183.1_G500.1.BR, PAV_SC0000174.1_G390.1.MK, PAV_SC0002156.1_G110.1.MK, PAV_SC0000410.1_G830.1.MK
   follows step 2

Genes (10): PAV_SC0000174.1_G390.1.MK, AIM1, PAV_SC0000410.1_G830.1.MK, PAV_SC0000094.1_G1130.1.MK, PAV_SC0006892.1_G050.1.MK, PAV_SC0001342.1_G240.1.MK, PAV_CO3988737.1_G010.1.MK, PAV_SC0000027.1_G290.1.MK, PAV_SC0000027.1_G300.1.MK, PAV_SC0001183.1_G500.1.BR

Pathway name: unsaturated, even numbered fatty acid β-oxidation

Identifier: PWY-5138
Synonyms: fatty acid β-oxidation IV (unsaturated, even number)
Pathway class: Fatty Acid Degradation
Evidence in the reference record: computational

Summary (from the reference record of this pathway):
Some of the most prevalent fatty acids in lipid storage tissues, such as linoleate and α-linolenate, contain cis-double bonds on even-numbered carbons. When such fatty acids are processed by the first enzyme of the core β-oxidation pathway, short-chain acyl-CoA oxidase (see fatty acid β-oxidation II (peroxisome)), they are converted into a (2E,4Z)-2,4-dienoyl-CoA. This intermediate cannot proceed directly through the core β-oxidation pathway, and must be processed via either of two alternative routes. In the first route a (2E,4Z)-2,4-dienoyl-CoA enters the so called reductase/isomerase pathway, which involves the enzymes 2,4-dienoyl-CoA reductase and delta-3, delta2-enoyl-CoA isomerase. In this route the dienoyl-CoA is converted to a (2E)-2-enoyl-CoA, which can be processed further by the core β-oxidation pathway. Alternatively, a (2E,4Z)-2,4-dienoyl-CoA can be converted to a (2Z)-2-enoyl-CoA through one more cycle of core beta-oxidation pathway. A cis-2-enoyl-CoA cannot be completely degraded via the core β-oxidation pathway since its hydratation yields a 2,3,4-saturated (3R)-3-hydroxyacyl-CoA which is not a substrate for ENZRXN-12592. Thus, the D-3-hydroxyacyl-CoA enters the so called epimerase pathway that involves converting a 2,3,4-saturated (3R)-3-hydroxyacyl-CoA to a 2,3,4-saturated (3S)-3-hydroxyacyl-CoA by ENZRXN-12606. Alternatively, this conversion can be performed by two stereo-specific enoyl-CoA hydratases. The L-3-hydroxyacyl-CoA then returns to the core β-oxidation pathway for complete degradation. The ENZRXN-12609 and ENZRXN-12606 activities, together with two enzyme activities also found in the core β-oxidation pathway, namely ENZRXN-12601 (2-enoyl-CoA hydratase I) and ENZRXN-12592, are attributed to a single multifunctional protein (MFP). Studies in Cucumis sativus cotyledon suggested the epimerase pathway is much more effective than the reductase/isomerase pathway [PMID 1879422], whereas studies in Arabidopsis thaliana indicated that both pathways have a similar contribution [PMID 11080293].
